Organism: Priestia megaterium NBRC 15308 = ATCC 14581. Proteins placed by automatic annotation (unreviewed entries).

Sub-pathway: GMP from XMP (L-Gln route)
Step 1 of 1: GMP synthase (glutamine-hydrolyzing) (EC 6.3.5.2). Genes: guaA (BG04_2552, A0A0B6AGB1)
  XMP + L-glutamine + ATP + H2O = GMP + L-glutamate + AMP + diphosphate + 2 H(+) [RHEA:11680]

Pathway: GMP biosynthesis (purine metabolism) in Priestia megaterium NBRC 15308 = ATCC 14581.
